Base excision repair - Micromonospora aurantiaca
KEGG pathway mau03410
Organism: Micromonospora aurantiaca (Prokaryotes > Bacteria > Actinomycetota > Micromonospora)
Projected from a reference pathway through KEGG orthologs, so not all of it need apply to this organism.
Class: Genetic Information Processing > Replication and repair

Genes
  Micau_5902: endonuclease III [K10773; EC 3.2.2.-, 4.2.99.18]
  Micau_5445: uracil-DNA glycosylase [K03648; EC 3.2.2.27]
  Micau_5848: HhH-GPD family protein [K03575; EC 3.2.2.31]
  Micau_2381: DNA-3-methyladenine glycosylase [K03652; EC 3.2.2.21]
  Micau_1361: formamidopyrimidine-DNA glycosylase [K10563; EC 3.2.2.23, 4.2.99.18]
  Micau_6195: DNA-(apurinic or apyrimidinic site) lyase [K10563; EC 3.2.2.23, 4.2.99.18]
  Micau_1509: DNA-(apurinic or apyrimidinic site) lyase [K05522; EC 3.2.2.-, 4.2.99.18]
  Micau_5196: DNA glycosylase/AP lyase, H2TH DNA-binding [K05522; EC 3.2.2.-, 4.2.99.18]
  Micau_5368: AlkA domain protein [K13529; EC 3.2.2.21]
  Micau_0658: DNA-3-methyladenine glycosylase I [K01246; EC 3.2.2.20]
  Micau_4301: Uracil-DNA glycosylase superfamily [K03649; EC 3.2.2.28]
  Micau_0902: Uracil-DNA glycosylase superfamily [K21929; EC 3.2.2.27]
  Micau_1527: Uracil-DNA glycosylase superfamily [K21929; EC 3.2.2.27]
  Micau_2172: exodeoxyribonuclease III Xth [K01142; EC 3.1.11.2]
  Micau_1704: Endonuclease/exonuclease/phosphatase [K01142; EC 3.1.11.2]
  Micau_6268: Xylose isomerase domain-containing protein TIM barrel [K01151; EC 3.1.21.2]
  Micau_4510: apurinic endonuclease Apn1 [K01151; EC 3.1.21.2]
  Micau_4382: DNA polymerase I [K02335; EC 2.7.7.7]
  Micau_1265: DNA ligase, NAD-dependent [K01972; EC 6.5.1.2]
